RNA polymerase in Zhaonella formicivorans K32

Genome GCF_004353525.1 (Clostridia); 8 of 16 orthologous groups present.

- RpoA, DNA-directed RNA polymerase, alpha subunit/40 kD subunit (COG0202): EYS13_RS14660 (WP_227764164.1, 315 aa)
- RpoB, DNA-directed RNA polymerase, beta subunit/140 kD subunit (COG0085): EYS13_RS14475 (WP_227764099.1, 1151 aa)
- RpoC, DNA-directed RNA polymerase, beta' subunit/160 kD subunit (COG0086): EYS13_RS14480 (WP_277998219.1, 1154 aa)
- RpoD, DNA-directed RNA polymerase, sigma subunit (sigma70/sigma32) (COG0568): EYS13_RS07535 (WP_227767473.1, 375 aa)
- RpoE, DNA-directed RNA polymerase specialized sigma subunit, sigma24 family (COG1595): EYS13_RS01700 (WP_227765333.1, 200 aa), EYS13_RS07255 (WP_227767381.1, 162 aa), EYS13_RS08770 (WP_227761855.1, 196 aa), EYS13_RS09445 (WP_227762038.1, 181 aa), EYS13_RS11485 (WP_227762643.1, 198 aa), EYS13_RS13075 (WP_227763509.1, 167 aa), EYS13_RS14160 (WP_227767967.1, 75 aa), EYS13_RS14415 (WP_227764082.1, 214 aa), EYS13_RS14950 (WP_227764273.1, 192 aa), EYS13_RS15230 (WP_227764390.1, 185 aa)
- RpoN, DNA-directed RNA polymerase specialized sigma subunit, sigma54 homolog (COG1508): EYS13_RS10400 (WP_227762291.1, 458 aa)
- RpoZ, DNA-directed RNA polymerase, subunit K/omega (COG1758): EYS13_RS06215 (WP_265332424.1, 67 aa)
- FliA, DNA-directed RNA polymerase specialized sigma subunit (COG1191): EYS13_RS03125 (WP_227765833.1, 255 aa), EYS13_RS06795 (WP_227767210.1, 233 aa), EYS13_RS10115 (WP_227762222.1, 231 aa), EYS13_RS11095 (WP_227762482.1, 261 aa)
Not found in this genome: RpoE (COG3343), RpoEps (COG5503), RpoF (COG1460), RPB5 (COG2012), RPB7 (COG1095), RPB9 (COG1594), RPB11 (COG1761), RPC10 (COG1996)
